Organism: Bifidobacterium breve 689b
Source: Bifidobacterium_breve_689b_PGDB PathoLogic 1.0 (computationally predicted pathway/genome database)

Reaction steps:
1. H+ + L-citrulline + phosphate <=> L-ornithine + carbamoyl phosphate (EC 2.1.3.3)
   enzyme: Ornithine carbamoyltransferase, encoded by argF (KFKCNJGC_00707)
2. carbamoyl phosphate + ADP <=> carbamate + ATP (EC 2.7.2)
   no enzyme is linked to this step in the database
3. carbamate + 2 H+ => CO2 + ammonium (EC 4.2.1.104; spontaneous)

Genes (1): argF

Pathway name: L-citrulline degradation

Identifier: CITRULLINE-DEG-PWY
Pathway class: Other Amino Acid Degradation
Evidence: computational
